Organism: Achromobacter pestifer. Proteins placed by automatic annotation (unreviewed entries).

Sub-pathway: N(2)-acetyl-L-ornithine from L-glutamate
Step 1 of 4: amino-acid N-acetyltransferase (EC 2.3.1.1). Genes: argA (LMG3431_06017, A0A6S7A3M8), argA (FOC84_02530, A0A7D4DV13)
  L-glutamate + acetyl-CoA = N-acetyl-L-glutamate + CoA + H(+) [RHEA:24292]
Step 1 of 4: amino-acid N-acetyltransferase (EC 2.3.1.1); glutamate N-acetyltransferase (EC 2.3.1.35). Genes: argJ (LMG3431_05616, A0A6S6ZZ72), argJ (FOC84_15920, A0A7D4HRT4)
  L-glutamate + acetyl-CoA = N-acetyl-L-glutamate + CoA + H(+) [RHEA:24292]
  N(2)-acetyl-L-ornithine + L-glutamate = N-acetyl-L-glutamate + L-ornithine [RHEA:15349]
Step 2 of 4: acetylglutamate kinase (EC 2.7.2.8). Genes: argB (LMG3431_04824, A0A6S7AYF8), argB (FOC84_14425, A0A7D4HRF3)
  N-acetyl-L-glutamate + ATP = N-acetyl-L-glutamyl 5-phosphate + ADP [RHEA:14629]
Step 3 of 4: N-acetyl-gamma-glutamyl-phosphate reductase (EC 1.2.1.38). Genes: argC_1 (LMG3431_00816, A0A6S6ZKN0), argC_2 (LMG3431_05374, A0A6S7A3R0), argC (FOC84_09205, A0A7D4E3W0), argC (FOC84_30525, A0A7D4HV68)
  N-acetyl-L-glutamate 5-semialdehyde + phosphate + NADP(+) = N-acetyl-L-glutamyl 5-phosphate + NADPH + H(+) [RHEA:21588]
Step 4 of 4: acetylornithine transaminase (EC 2.6.1.11). Genes: argD_1 (LMG3431_03559, A0A6S6ZAD0), argD_2 (LMG3431_06047, A0A6S7A4Z4), argD (FOC84_12430, A0A7D4E542), argD (FOC84_02685, A0A7D4I5N9)
  N(2)-acetyl-L-ornithine + 2-oxoglutarate = N-acetyl-L-glutamate 5-semialdehyde + L-glutamate [RHEA:18049]

Sub-pathway: carbamoyl phosphate from bicarbonate
Step 1 of 1: carbamoyl-phosphate synthase (glutamine-hydrolyzing) (EC 6.3.5.5). Genes: carA (LMG3431_05834, A0A6S7BCP0), carA (FOC84_20990, A0A7D4I252)
  hydrogencarbonate + L-glutamine + 2 ATP + H2O = carbamoyl phosphate + L-glutamate + 2 ADP + phosphate + 2 H(+) [RHEA:18633]
  L-glutamine + H2O = L-glutamate + NH4(+) [RHEA:15889]
Step 1 of 1: carbamoyl-phosphate synthase (glutamine-hydrolyzing) (EC 6.3.5.5); carbamoyl-phosphate synthase (ammonia) (EC 6.3.4.16). Genes: carB_3 (LMG3431_05833, A0A6S7A5U5), carB (FOC84_20995, A0A7D4HSP4)
  hydrogencarbonate + L-glutamine + 2 ATP + H2O = carbamoyl phosphate + L-glutamate + 2 ADP + phosphate + 2 H(+) [RHEA:18633]
  hydrogencarbonate + NH4(+) + 2 ATP = carbamoyl phosphate + 2 ADP + phosphate + 2 H(+) [RHEA:18029]

Sub-pathway: L-arginine from L-ornithine and carbamoyl phosphate
Step 1 of 3: ornithine carbamoyltransferase (EC 2.1.3.3). Genes: argF (LMG3431_06048, A0A6S7AC27), argF (FOC84_02690, A0A7D4E6F3)
  carbamoyl phosphate + L-ornithine = L-citrulline + phosphate + H(+) [RHEA:19513]
Step 2 of 3: argininosuccinate synthase (EC 6.3.4.5). Genes: argG (LMG3431_06060, A0A6S7BFK2), argG (FOC84_02735, A0A7D4E171)
  L-citrulline + L-aspartate + ATP = 2-(N(omega)-L-arginino)succinate + AMP + diphosphate + H(+) [RHEA:10932]
Step 3 of 3: argininosuccinate lyase (EC 4.3.2.1). Genes: argH_1 (LMG3431_01248, A0A6S6YM14), argH_2 (LMG3431_02678, A0A6S6Z382), argH_3 (LMG3431_03015, A0A6S7A4C8), FOC84_17020 (A0A7D4DYG5), argH (FOC84_32545, A0A7D4I5F5)
  2-(N(omega)-L-arginino)succinate = fumarate + L-arginine [RHEA:24020]

Pathway: L-arginine biosynthesis (amino-acid biosynthesis) in Achromobacter pestifer.
